Pathway: Tyrosine metabolism - Methylosinus sporium
KEGG pathway mspr00350
Organism: Methylosinus sporium (Prokaryotes > Bacteria > Alphaproteobacteria > Methylosinus)
The steps and any description are KEGG's general ones. This genome's genes are matched to them by orthology.
Only part of this genome's gene assignments is listed here.
Class: Metabolism > Amino acid metabolism

[Tyrosine degradation, tyrosine => homogentisate (module M00044, partly present)]
(1) L-Tyrosine <=> 3-(4-Hydroxyphenyl)pyruvate. L-Tyrosine + 2-Oxoglutarate <=> 3-(4-Hydroxyphenyl)pyruvate + L-Glutamate (R00734, EC 2.6.1.1, 2.6.1.9). Catalysed by aspartate aminotransferase: MSP5_000576; histidinol-phosphate aminotransferase: hisC (MSP5_001230).
(2) 3-(4-Hydroxyphenyl)pyruvate => Homogentisate. Reaction R02521.
(3) Homogentisate => 4-Maleylacetoacetate. Homogentisate + Oxygen <=> 4-Maleylacetoacetate (R02519, EC 1.13.11.5). Catalysed by homogentisate 1,2-dioxygenase: hmgA (MSP5_003609).
(4) 4-Maleylacetoacetate <=> 4-Fumarylacetoacetate (R03181, EC 5.2.1.2). Catalysed by maleylacetoacetate isomerase: maiA (MSP5_003607).
(5) 4-Fumarylacetoacetate => Acetoacetate + Fumarate. Acetoacetate + Fumarate <=> 4-Fumarylacetoacetate + H2O (R01364, EC 3.7.1.2). Catalysed by fumarylacetoacetase: fahA (MSP5_003838).
